A KEGG organism pathway
Organism: Nocardiopsis exhalans (Prokaryotes > Bacteria > Actinomycetota > Nocardiopsis)
Projected from a reference pathway through KEGG orthologs, so not all of it need apply to this organism.

Reaction sequence 1
Step 1: 5-Phospho-alpha-D-ribose 1-diphosphate + L-Glutamine => 5-Phosphoribosylamine. 5-Phosphoribosylamine + Diphosphate + L-Glutamate <=> L-Glutamine + 5-Phospho-alpha-D-ribose 1-diphosphate + H2O (R01072, EC 2.4.2.14). Catalysed by amidophosphoribosyltransferase: purF (NE857_32015).
Step 2: 5-Phosphoribosylamine => 5'-Phosphoribosylglycinamide. ATP + 5-Phosphoribosylamine + Glycine <=> ADP + Orthophosphate + 5'-Phosphoribosylglycinamide (R04144, EC 6.3.4.13). Catalysed by phosphoribosylamine---glycine ligase: purD (NE857_02140).
Step 3: 5'-Phosphoribosylglycinamide => 5'-Phosphoribosyl-N-formylglycinamide. 10-Formyltetrahydrofolate + 5'-Phosphoribosylglycinamide <=> Tetrahydrofolate + 5'-Phosphoribosyl-N-formylglycinamide (R04325, EC 2.1.2.2). Catalysed by phosphoribosylglycinamide formyltransferase 1: purN (NE857_29295).
Step 4: 5'-Phosphoribosyl-N-formylglycinamide => 2-(Formamido)-N1-(5'-phosphoribosyl)acetamidine. ATP + 5'-Phosphoribosyl-N-formylglycinamide + L-Glutamine + H2O <=> ADP + Orthophosphate + 2-(Formamido)-N1-(5'-phosphoribosyl)acetamidine + L-Glutamate (R04463, EC 6.3.5.3). Catalysed by phosphoribosylformylglycinamidine synthase subunit PurS: purS (NE857_33040); phosphoribosylformylglycinamidine synthase subunit PurQ / glutaminase: purQ (NE857_33050); phosphoribosylformylglycinamidine synthase subunit PurL: purL (NE857_33060).
Step 5: 2-(Formamido)-N1-(5'-phosphoribosyl)acetamidine => Aminoimidazole ribotide. ATP + 2-(Formamido)-N1-(5'-phosphoribosyl)acetamidine <=> ADP + Orthophosphate + Aminoimidazole ribotide (R04208, EC 6.3.3.1). Catalysed by phosphoribosylformylglycinamidine cyclo-ligase: purM (NE857_32020).
Step 6: Aminoimidazole ribotide => 5-Carboxyamino-1-(5-phospho-D-ribosyl)imidazole. ATP + Aminoimidazole ribotide + HCO3- <=> ADP + Orthophosphate + 5-Carboxyamino-1-(5-phospho-D-ribosyl)imidazole (R07404, EC 6.3.4.18). Catalysed by 5-(carboxyamino)imidazole ribonucleotide synthase: NE857_28935.
Step 7: 5-Carboxyamino-1-(5-phospho-D-ribosyl)imidazole <=> 1-(5-Phospho-D-ribosyl)-5-amino-4-imidazolecarboxylate (R07405, EC 5.4.99.18). Catalysed by 5-(carboxyamino)imidazole ribonucleotide mutase: purE (NE857_28930).
Step 8: 1-(5-Phospho-D-ribosyl)-5-amino-4-imidazolecarboxylate <=> 1-(5'-Phosphoribosyl)-5-amino-4-(N-succinocarboxamide)-imidazole. ATP + 1-(5-Phospho-D-ribosyl)-5-amino-4-imidazolecarboxylate + L-Aspartate <=> ADP + Orthophosphate + 1-(5'-Phosphoribosyl)-5-amino-4-(N-succinocarboxamide)-imidazole (R04591, EC 6.3.2.6). Catalysed by phosphoribosylaminoimidazole-succinocarboxamide synthase: NE857_02135.
Step 9: 1-(5'-Phosphoribosyl)-5-amino-4-(N-succinocarboxamide)-imidazole <=> 1-(5'-Phosphoribosyl)-5-amino-4-imidazolecarboxamide. 1-(5'-Phosphoribosyl)-5-amino-4-(N-succinocarboxamide)-imidazole <=> Fumarate + 1-(5'-Phosphoribosyl)-5-amino-4-imidazolecarboxamide (R04559, EC 4.3.2.2). Catalysed by adenylosuccinate lyase: purB (NE857_15130).
Step 10: 1-(5'-Phosphoribosyl)-5-amino-4-imidazolecarboxamide => 1-(5'-Phosphoribosyl)-5-formamido-4-imidazolecarboxamide. 10-Formyltetrahydrofolate + 1-(5'-Phosphoribosyl)-5-amino-4-imidazolecarboxamide <=> Tetrahydrofolate + 1-(5'-Phosphoribosyl)-5-formamido-4-imidazolecarboxamide (R04560, EC 2.1.2.3). Catalysed by phosphoribosylaminoimidazolecarboxamide formyltransferase / IMP cyclohydrolase: purH (NE857_29290).
Step 11: 1-(5'-Phosphoribosyl)-5-formamido-4-imidazolecarboxamide <=> IMP. IMP + H2O <=> 1-(5'-Phosphoribosyl)-5-formamido-4-imidazolecarboxamide (R01127, EC 3.5.4.10). Catalysed by phosphoribosylaminoimidazolecarboxamide formyltransferase / IMP cyclohydrolase: purH.

Reaction sequence 2
Step 1: IMP => Xanthosine 5'-phosphate. IMP + NAD+ + H2O <=> Xanthosine 5'-phosphate + NADH + H+ (R01130, EC 1.1.1.205). Catalysed by IMP dehydrogenase: NE857_29645, guaB (NE857_29650).
Step 2: Xanthosine 5'-phosphate => GMP. ATP + Xanthosine 5'-phosphate + Ammonia <=> AMP + Diphosphate + GMP (R01230, EC 6.3.5.2). Catalysed by GMP synthase (glutamine-hydrolysing): guaA (NE857_29520). Alternatively: ATP + Xanthosine 5'-phosphate + L-Glutamine + H2O <=> AMP + Diphosphate + GMP + L-Glutamate (R01231, EC 6.3.5.2). Catalysed by GMP synthase (glutamine-hydrolysing): guaA.
Step 3: GMP <=> GDP. ATP + GMP <=> ADP + GDP (R00332, EC 2.7.4.8). Catalysed by guanylate kinase: gmk (NE857_23365).
Step 4: GDP <=> GTP. ATP + GDP <=> ADP + GTP (R00330, EC 2.7.4.6). Catalysed by nucleoside-diphosphate kinase: NE857_09080, ndk (NE857_25495).

Reaction sequence 3
Step 1: IMP => N6-(1,2-Dicarboxyethyl)-AMP. GTP + IMP + L-Aspartate <=> GDP + Orthophosphate + N6-(1,2-Dicarboxyethyl)-AMP (R01135, EC 6.3.4.4). Catalysed by adenylosuccinate synthase: NE857_02145, NE857_11195.
Step 2: N6-(1,2-Dicarboxyethyl)-AMP => AMP. N6-(1,2-Dicarboxyethyl)-AMP <=> Fumarate + AMP (R01083, EC 4.3.2.2). Catalysed by adenylosuccinate lyase: purB.
Step 3: AMP <=> ADP. ATP + AMP <=> 2 ADP (R00127, EC 2.7.4.3). Catalysed by adenylate kinase: NE857_05350.
Step 4: ADP <=> ATP. ATP + NDP <=> ADP + Nucleoside triphosphate (R00331, EC 2.7.4.6). Catalysed by nucleoside-diphosphate kinase: NE857_09080, ndk.

Reaction sequence 4
Step 1: ADP => dADP. dADP + Thioredoxin disulfide + H2O <=> Thioredoxin + ADP (R02017, EC 1.17.4.1). Catalysed by ribonucleoside-diphosphate reductase alpha chain: NE857_02320, NE857_25085; ribonucleoside-diphosphate reductase beta chain: NE857_02325, NE857_30655.
Step 2: dADP <=> dATP. ATP + dADP <=> ADP + dATP (R01137, EC 2.7.4.6). Catalysed by nucleoside-diphosphate kinase: NE857_09080, ndk.
Step 3: New starting compound: GDP => dGDP. dGDP + Thioredoxin disulfide + H2O <=> GDP + Thioredoxin (R02019, EC 1.17.4.1). Catalysed by ribonucleoside-diphosphate reductase alpha chain: NE857_02320, NE857_25085; ribonucleoside-diphosphate reductase beta chain: NE857_02325, NE857_30655.
Step 4: dGDP <=> dGTP. ATP + dGDP <=> ADP + dGTP (R01857, EC 2.7.4.6). Catalysed by nucleoside-diphosphate kinase: NE857_09080, ndk.
Step 5: New starting compound: CDP => dCDP. dCDP + Thioredoxin disulfide + H2O <=> Thioredoxin + CDP (R02024, EC 1.17.4.1). Catalysed by ribonucleoside-diphosphate reductase alpha chain: NE857_02320, NE857_25085; ribonucleoside-diphosphate reductase beta chain: NE857_02325, NE857_30655.
Step 6: dCDP => dCTP. ATP + dCDP <=> ADP + dCTP (R02326, EC 2.7.4.6). Catalysed by nucleoside-diphosphate kinase: NE857_09080, ndk.
Step 7: New starting compound: UDP => dUDP. dUDP + Thioredoxin disulfide + H2O <=> Thioredoxin + UDP (R02018, EC 1.17.4.1). Catalysed by ribonucleoside-diphosphate reductase alpha chain: NE857_02320, NE857_25085; ribonucleoside-diphosphate reductase beta chain: NE857_02325, NE857_30655.
Step 8: dUDP => dUTP. ATP + dUDP <=> ADP + dUTP (R02331, EC 2.7.4.6). Catalysed by nucleoside-diphosphate kinase: NE857_09080, ndk.

Reaction sequence 5
Step 1: Xanthine => Urate. Xanthine + NAD+ + H2O <=> Urate + NADH + H+ (R02103, EC 1.17.1.4). Catalysed by xanthine dehydrogenase YagS FAD-binding subunit: NE857_14000, NE857_17660; xanthine dehydrogenase YagT iron-sulfur-binding subunit: NE857_13995.
Step 2: Urate => 5-Hydroxyisourate. Urate + Oxygen + H2O <=> 5-Hydroxyisourate + Hydrogen peroxide (R02106, EC 1.7.3.3). Catalysed by urate oxidase: pucL (NE857_10685).
Step 3: 5-Hydroxyisourate => 5-Hydroxy-2-oxo-4-ureido-2,5-dihydro-1H-imidazole-5-carboxylate. 5-Hydroxyisourate + H2O <=> 5-Hydroxy-2-oxo-4-ureido-2,5-dihydro-1H-imidazole-5-carboxylate (R06601, EC 3.5.2.17). Catalysed by 5-hydroxyisourate hydrolase: uraH (NE857_10690).
Step 4: 5-Hydroxy-2-oxo-4-ureido-2,5-dihydro-1H-imidazole-5-carboxylate => (S)-Allantoin. 5-Hydroxy-2-oxo-4-ureido-2,5-dihydro-1H-imidazole-5-carboxylate <=> (S)-Allantoin + CO2 (R06604, EC 4.1.1.97). Catalysed by 2-oxo-4-hydroxy-4-carboxy-5-ureidoimidazoline decarboxylase: uraD (NE857_10695).
Step 5: (S)-Allantoin <=> Allantoate. (S)-Allantoin + H2O <=> Allantoate (R02425, EC 3.5.2.5). Catalysed by allantoinase: NE857_10175, allB (NE857_10660).
Step 6: Allantoate <=> Urea. Allantoate + H2O <=> (S)-Ureidoglycolate + Urea (R02422, EC 3.5.3.4). Catalysed by allantoicase: alc (NE857_10670).

Reaction sequence 6 (genes listed for only part of it)
Step 1: AMP => IMP. Reaction R00181. No gene is listed for this step.
Step 2: IMP => Inosine. IMP + H2O <=> Inosine + Orthophosphate (R01126, EC 3.1.3.5). Catalysed by 5'-nucleotidase: NE857_19465; 5'-nucleotidase / UDP-sugar diphosphatase: NE857_28755.
Step 3: From the substrate of step 1: AMP => Adenosine. AMP + H2O <=> Adenosine + Orthophosphate (R00183, EC 3.1.3.5). Catalysed by 5'-nucleotidase: NE857_19465; 5'-nucleotidase / UDP-sugar diphosphatase: NE857_28755.
Step 4: Adenosine => Inosine. Adenosine + H2O <=> Inosine + Ammonia (R01560, EC 3.5.4.4). Catalysed by adenosine deaminase: NE857_05145, NE857_29240; purine-nucleoside/S-methyl-5'-thioadenosine phosphorylase / adenosine deaminase: pgeF (NE857_11525).
Step 5: Inosine <=> Hypoxanthine. Inosine + Orthophosphate <=> Hypoxanthine + alpha-D-Ribose 1-phosphate (R01863, EC 2.4.2.1). Catalysed by purine-nucleoside phosphorylase: NE857_24095, NE857_29230; purine-nucleoside/S-methyl-5'-thioadenosine phosphorylase / adenosine deaminase: pgeF.
Step 6: Hypoxanthine => Xanthine. Hypoxanthine + NAD+ + H2O <=> Xanthine + NADH + H+ (R01768, EC 1.17.1.4). Catalysed by xanthine dehydrogenase YagS FAD-binding subunit: NE857_14000, NE857_17660; xanthine dehydrogenase YagT iron-sulfur-binding subunit: NE857_13995.
Step 7: Xanthine => Urate. Reaction R02103 (NE857_14000, NE857_17660, NE857_13995), as in step 1 of reaction sequence 5.

Reaction sequence 7 (genes listed for only part of it)
Step 1: GMP => Guanosine. GMP + H2O <=> Guanosine + Orthophosphate (R01227, EC 3.1.3.5). Catalysed by 5'-nucleotidase: NE857_19465; 5'-nucleotidase / UDP-sugar diphosphatase: NE857_28755.
Step 2: Guanosine <=> Guanine. Guanosine + Orthophosphate <=> Guanine + alpha-D-Ribose 1-phosphate (R02147, EC 2.4.2.1). Catalysed by purine-nucleoside phosphorylase: NE857_24095, NE857_29230; purine-nucleoside/S-methyl-5'-thioadenosine phosphorylase / adenosine deaminase: pgeF.
Step 3: Guanine => Xanthine. Reaction R01676. No gene is listed for this step.
Step 4: Xanthine => Urate. Reaction R02103 (NE857_14000, NE857_17660, NE857_13995), as in step 1 of reaction sequence 5.

Further reactions
* D-Ribose 5-phosphate => 5-Phospho-alpha-D-ribose 1-diphosphate. ATP + D-Ribose 5-phosphate <=> AMP + 5-Phospho-alpha-D-ribose 1-diphosphate (R01049, EC 2.7.6.1). Catalysed by ribose-phosphate pyrophosphokinase: NE857_11425, NE857_29410.
* 1-(5'-Phosphoribosyl)-5-amino-4-imidazolecarboxamide <=> 5-Amino-4-imidazolecarboxyamide. 1-(5'-Phosphoribosyl)-5-amino-4-imidazolecarboxamide + Diphosphate <=> 5-Amino-4-imidazolecarboxyamide + 5-Phospho-alpha-D-ribose 1-diphosphate (R04378, EC 2.4.2.7). Catalysed by adenine phosphoribosyltransferase: NE857_11235.
* Adenine => Hypoxanthine. Adenine + H2O <=> Hypoxanthine + Ammonia (R01244, EC 3.5.4.2). Catalysed by adenine deaminase: NE857_16230.
* Hypoxanthine => IMP. IMP + Diphosphate <=> Hypoxanthine + 5-Phospho-alpha-D-ribose 1-diphosphate (R01132, EC 2.4.2.8). Catalysed by hypoxanthine phosphoribosyltransferase: hpt (NE857_04455).
* Adenine <=> Deoxyadenosine. Deoxyadenosine + Orthophosphate <=> Adenine + 2-Deoxy-D-ribose 1-phosphate (R02557, EC 2.4.2.1). Catalysed by purine-nucleoside phosphorylase: NE857_24095, NE857_29230.
* dAMP <=> dADP. ATP + dAMP <=> ADP + dADP (R01547, EC 2.7.4.3). Catalysed by adenylate kinase: NE857_05350.
* dAMP <=> Deoxyadenosine. dAMP + H2O <=> Deoxyadenosine + Orthophosphate (R02088, EC 3.1.3.5). Catalysed by 5'-nucleotidase: NE857_19465; 5'-nucleotidase / UDP-sugar diphosphatase: NE857_28755.
* Deoxyadenosine => Deoxyinosine. Deoxyadenosine + H2O <=> Deoxyinosine + Ammonia (R02556, EC 3.5.4.4). Catalysed by adenosine deaminase: NE857_05145, NE857_29240.
* Deoxyinosine <=> Hypoxanthine. Deoxyinosine + Orthophosphate <=> Hypoxanthine + 2-Deoxy-D-ribose 1-phosphate (R02748, EC 2.4.2.1). Catalysed by purine-nucleoside phosphorylase: NE857_24095, NE857_29230.
* AMP <=> Adenine. AMP + Diphosphate <=> Adenine + 5-Phospho-alpha-D-ribose 1-diphosphate (R00190, EC 2.4.2.7). Catalysed by adenine phosphoribosyltransferase: NE857_11235.
* Adenosine <=> AMP. ATP + Adenosine <=> ADP + AMP (R00185, EC 2.7.1.20). Catalysed by adenosine kinase: NE857_23660.
* Adenosine <=> Adenine. Adenosine + Orthophosphate <=> Adenine + alpha-D-Ribose 1-phosphate (R01561, EC 2.4.2.1). Catalysed by purine-nucleoside phosphorylase: NE857_24095, NE857_29230; purine-nucleoside/S-methyl-5'-thioadenosine phosphorylase / adenosine deaminase: pgeF.
* Xanthine => Xanthosine 5'-phosphate. Xanthosine 5'-phosphate + Diphosphate <=> Xanthine + 5-Phospho-alpha-D-ribose 1-diphosphate (R02142, EC 2.4.2.8). Catalysed by hypoxanthine phosphoribosyltransferase: hpt.
* Xanthosine 5'-phosphate => Xanthosine. Xanthosine 5'-phosphate + H2O <=> Xanthosine + Orthophosphate (R02719, EC 3.1.3.5). Catalysed by 5'-nucleotidase: NE857_19465; 5'-nucleotidase / UDP-sugar diphosphatase: NE857_28755.
* Xanthosine <=> Xanthine. Xanthosine + Orthophosphate <=> Xanthine + alpha-D-Ribose 1-phosphate (R02297, EC 2.4.2.1). Catalysed by purine-nucleoside phosphorylase: NE857_24095, NE857_29230.
* ADP => P1,P4-Bis(5'-adenosyl)tetraphosphate. ADP + ATP <=> Orthophosphate + P1,P4-Bis(5'-adenosyl)tetraphosphate (R00126, EC 2.7.7.53). Catalysed by ATP adenylyltransferase: NE857_11145.
* ATP => 3',5'-Cyclic AMP. ATP <=> 3',5'-Cyclic AMP + Diphosphate (R00089, EC 4.6.1.1). Catalysed by adenylate cyclase: NE857_29170; adenylate cyclase, class 2: NE857_14845, NE857_18115, cyaB (NE857_19115), NE857_19140.
* 3',5'-Cyclic AMP => AMP. 3',5'-Cyclic AMP + H2O <=> AMP (R00191, EC 3.1.4.53). Catalysed by 3',5'-cyclic-AMP phosphodiesterase: NE857_17090.
* GMP => IMP. IMP + Ammonia + NADP+ <=> GMP + NADPH + H+ (R01134, EC 1.7.1.7). Catalysed by GMP reductase: NE857_07620.
* Guanine => GMP. GMP + Diphosphate <=> Guanine + 5-Phospho-alpha-D-ribose 1-diphosphate (R01229, EC 2.4.2.8). Catalysed by hypoxanthine phosphoribosyltransferase: hpt.
* dGTP => dGMP. dGTP + H2O <=> dGMP + Diphosphate (R01855, EC 3.6.1.-). Catalysed by XTP/dITP diphosphohydrolase: rdgB (NE857_08175).
* dGMP <=> Deoxyguanosine. dGMP + H2O <=> Deoxyguanosine + Orthophosphate (R01968, EC 3.1.3.5). Catalysed by 5'-nucleotidase: NE857_19465; 5'-nucleotidase / UDP-sugar diphosphatase: NE857_28755.
* dGMP <=> dGDP. ATP + dGMP <=> ADP + dGDP (R02090, EC 2.7.4.8). Catalysed by guanylate kinase: gmk.
* N6-Succino-2-amino-2'-deoxyadenylate => dZMP. N6-Succino-2-amino-2'-deoxyadenylate <=> dZMP + Fumarate (R12851, EC 4.3.2.2). Catalysed by adenylosuccinate lyase: purB.
* dZMP => dZDP. dZMP + ATP <=> dZDP + ADP (R12852, EC 2.7.4.8). Catalysed by guanylate kinase: gmk.
* dZDP => dZTP. dZDP + ATP <=> dZTP + ADP (R12853, EC 2.7.4.6). Catalysed by nucleoside-diphosphate kinase: NE857_09080, ndk.
* Deoxyguanosine <=> Guanine. Deoxyguanosine + Orthophosphate <=> Guanine + 2-Deoxy-D-ribose 1-phosphate (R01969, EC 2.4.2.1). Catalysed by purine-nucleoside phosphorylase: NE857_24095, NE857_29230.
* dGTP => Deoxyguanosine. dGTP + H2O <=> Deoxyguanosine + Triphosphate (R01856, EC 3.1.5.1). Catalysed by dGTPase: NE857_10835.
* GTP => Guanosine 3'-diphosphate 5'-triphosphate. ATP + GTP <=> AMP + Guanosine 3'-diphosphate 5'-triphosphate (R00429, EC 2.7.6.5). Catalysed by GTP diphosphokinase / guanosine-3',5'-bis(diphosphate) 3'-diphosphatase: NE857_11240; GTP pyrophosphokinase: NE857_20840.
* Guanosine 3'-diphosphate 5'-triphosphate <=> Guanosine 3',5'-bis(diphosphate). Guanosine 3'-diphosphate 5'-triphosphate + H2O <=> Guanosine 3',5'-bis(diphosphate) + Orthophosphate (R03409, EC 3.6.1.11, 3.6.1.40). Catalysed by exopolyphosphatase / guanosine-5'-triphosphate,3'-diphosphate pyrophosphatase: NE857_06300.
* Guanosine 3',5'-bis(diphosphate) <=> GDP. Guanosine 3',5'-bis(diphosphate) + H2O <=> GDP + Diphosphate (R00336, EC 3.1.7.2). Catalysed by GTP diphosphokinase / guanosine-3',5'-bis(diphosphate) 3'-diphosphatase: NE857_11240.
* GTP => 3',5'-Cyclic GMP. GTP <=> 3',5'-Cyclic GMP + Diphosphate (R00434, EC 4.6.1.1). Catalysed by adenylate cyclase: NE857_29170; adenylate cyclase, class 2: NE857_14845, NE857_18115, cyaB, NE857_19140.
* IDP <=> ITP. ATP + IDP <=> ADP + ITP (R00722, EC 2.7.4.6). Catalysed by nucleoside-diphosphate kinase: NE857_09080, ndk.
* ITP => IMP. ITP + H2O <=> IMP + Diphosphate (R00720, EC 3.6.1.66). Catalysed by XTP/dITP diphosphohydrolase: rdgB.
* XTP => Xanthosine 5'-phosphate. XTP + H2O <=> Xanthosine 5'-phosphate + Diphosphate (R02720, EC 3.6.1.66). Catalysed by XTP/dITP diphosphohydrolase: rdgB.
* dIDP <=> dITP. ATP + dIDP <=> ADP + dITP (R03530, EC 2.7.4.6). Catalysed by nucleoside-diphosphate kinase: NE857_09080, ndk.
* dITP => 2'-Deoxyinosine 5'-phosphate. dITP + H2O <=> 2'-Deoxyinosine 5'-phosphate + Diphosphate (R03531, EC 3.6.1.66). Catalysed by XTP/dITP diphosphohydrolase: rdgB.
* Sulfate => Adenylyl sulfate. ATP + Sulfate <=> Diphosphate + Adenylyl sulfate (R00529, EC 2.7.7.4). Catalysed by sulfate adenylyltransferase subunit 1: cysN (NE857_29360); sulfate adenylyltransferase subunit 2: cysD (NE857_29365); sulfate adenylyltransferase: cysC (NE857_06220).
* Adenylyl sulfate => P1,P4-Bis(5'-adenosyl)tetraphosphate. Adenylyl sulfate + ATP <=> Sulfate + P1,P4-Bis(5'-adenosyl)tetraphosphate (R01618, EC 2.7.7.53). Catalysed by ATP adenylyltransferase: NE857_11145.

The pathway described above: Purine metabolism - Nocardiopsis exhalans
KEGG pathway nex00230
Class: Metabolism > Nucleotide metabolism

Modules complete in this genome
* De novo purine biosynthesis, PRPP + glutamine => IMP (M00048)
* Adenine ribonucleotide biosynthesis, IMP => ADP,ATP (M00049)
* Guanine ribonucleotide biosynthesis, IMP => GDP,GTP (M00050)
* Deoxyribonucleotide biosynthesis, ADP/GDP/CDP/UDP => dATP/dGTP/dCTP/dUTP (M00053)
* PRPP biosynthesis, ribose-5P => PRPP (M00005)
